Organism: Intestinibaculum porci. Proteins placed by automatic annotation (unreviewed entries).

Other members. Genes: dyr (SG0102_11850, A0A3G9JJU0)

Pathway: tetrahydrofolate biosynthesis (cofactor biosynthesis) in Intestinibaculum porci.
